Organism: Cyclobacterium amurskyense. Proteins placed by automatic annotation (unreviewed entries).

Member: aldose 1-epimerase (EC 5.1.3.3). Genes: CA2015_3989 (A0A0H4PGN2)
  alpha-D-glucose = beta-D-glucose [RHEA:10264]

Pathway: hexose metabolism (carbohydrate metabolism) in Cyclobacterium amurskyense.
